# Pantothenate and CoA biosynthesis - Listeria welshimeri
KEGG pathway lwe00770
Organism: Listeria welshimeri (Prokaryotes > Bacteria > Bacilli > Listeria)
Projected from a reference pathway through KEGG orthologs, so not all of it need apply to this organism.
Class: Metabolism > Metabolism of cofactors and vitamins

## Pantothenate biosynthesis, valine/L-aspartate => pantothenate (module M00119, complete in this genome)
(1) L-Valine <=> 3-Methyl-2-oxobutanoic acid. L-Valine + 2-Oxoglutarate <=> 3-Methyl-2-oxobutanoic acid + L-Glutamate (R01214, EC 2.6.1.42). Catalysed by branched-chain amino acid aminotransferase: ilvE (lwe0961).
(2) 3-Methyl-2-oxobutanoic acid => 2-Dehydropantoate. 5,10-Methylenetetrahydrofolate + 3-Methyl-2-oxobutanoic acid + H2O <=> Tetrahydrofolate + 2-Dehydropantoate (R01226, EC 2.1.2.11). Catalysed by 3-methyl-2-oxobutanoate hydroxymethyltransferase: panB (lwe1921).
(3) 2-Dehydropantoate <=> (R)-Pantoate. (R)-Pantoate + NADP+ <=> 2-Dehydropantoate + NADPH + H+ (R02472, EC 1.1.1.169). Catalysed by 2-dehydropantoate 2-reductase: panE (lwe2060).
(4) New starting compound: L-Aspartate => beta-Alanine. L-Aspartate <=> beta-Alanine + CO2 (R00489, EC 4.1.1.11). Catalysed by aspartate 1-decarboxylase: panD (lwe1919).
(5) (R)-Pantoate + beta-Alanine => Pantothenate. ATP + (R)-Pantoate + beta-Alanine <=> AMP + Diphosphate + Pantothenate (R02473, EC 6.3.2.1). Catalysed by pantoate--beta-alanine ligase: panC (lwe1920).

## Coenzyme A biosynthesis, pantothenate => CoA (module M00120, complete in this genome)
(1) Pantothenate => D-4'-Phosphopantothenate. ATP + Pantothenate <=> ADP + D-4'-Phosphopantothenate (R03018, EC 2.7.1.33). Catalysed by type I pantothenate kinase: coaA (lwe0901); type III pantothenate kinase: lwe0184.
(2) D-4'-Phosphopantothenate => (R)-4'-Phosphopantothenoyl-L-cysteine. CTP + D-4'-Phosphopantothenate + L-Cysteine <=> CMP + Diphosphate + (R)-4'-Phosphopantothenoyl-L-cysteine (R04231, EC 6.3.2.5). Catalysed by phosphopantothenoylcysteine decarboxylase / phosphopantothenate---cysteine ligase: coaBC (lwe1844).
(3) (R)-4'-Phosphopantothenoyl-L-cysteine => Pantetheine 4'-phosphate. (R)-4'-Phosphopantothenoyl-L-cysteine <=> Pantetheine 4'-phosphate + CO2 (R03269, EC 4.1.1.36). Catalysed by phosphopantothenoylcysteine decarboxylase / phosphopantothenate---cysteine ligase: coaBC.
(4) Pantetheine 4'-phosphate <=> Dephospho-CoA. ATP + Pantetheine 4'-phosphate <=> Diphosphate + Dephospho-CoA (R03035, EC 2.7.7.3). Catalysed by pantetheine-phosphate adenylyltransferase: coaD (lwe2072).
(5) Dephospho-CoA => CoA. ATP + Dephospho-CoA <=> ADP + CoA (R00130, EC 2.7.1.24). Catalysed by dephospho-CoA kinase: coaE (lwe1576).

## Further reactions
- CoA + Apo-[acyl-carrier protein] => Acyl-carrier protein + Adenosine 3',5'-bisphosphate. CoA + Apo-[acyl-carrier protein] <=> Adenosine 3',5'-bisphosphate + Acyl-carrier protein (R01625, EC 2.7.8.7). Catalysed by holo-[acyl-carrier protein] synthase: acpS (lwe0867).
- Pyruvate => (S)-2-Acetolactate. (S)-2-Acetolactate + CO2 <=> 2 Pyruvate (R00226, EC 2.2.1.6). Catalysed by acetolactate synthase I/II/III large subunit: ilvB (lwe2003), alsS (lwe2026); acetolactate synthase I/III small subunit: ilvN (lwe2004).
- (S)-2-Acetolactate => (R)-2,3-Dihydroxy-3-methylbutanoate. (R)-2,3-Dihydroxy-3-methylbutanoate + NADP+ <=> (S)-2-Acetolactate + NADPH + H+ (R04439, EC 1.1.1.86). Catalysed by ketol-acid reductoisomerase: ilvC (lwe2005).
- (R)-2,3-Dihydroxy-3-methylbutanoate => 3-Methyl-2-oxobutanoic acid. (R)-2,3-Dihydroxy-3-methylbutanoate <=> 3-Methyl-2-oxobutanoic acid + H2O (R04441, EC 4.2.1.9). Catalysed by dihydroxy-acid dehydratase: ilvD (lwe2002).
- Pantetheine => Pantetheine 4'-phosphate. ATP + Pantetheine <=> ADP + Pantetheine 4'-phosphate (R02971, EC 2.7.1.33). Catalysed by type I pantothenate kinase: coaA; type III pantothenate kinase: lwe0184.
- N-((R)-Pantothenoyl)-L-cysteine => (R)-4'-Phosphopantothenoyl-L-cysteine. ATP + N-((R)-Pantothenoyl)-L-cysteine <=> ADP + (R)-4'-Phosphopantothenoyl-L-cysteine (R04391, EC 2.7.1.33). Catalysed by type I pantothenate kinase: coaA; type III pantothenate kinase: lwe0184.

## Modules complete in this genome
- Valine/isoleucine biosynthesis, pyruvate => valine / 2-oxobutanoate => isoleucine (M00019)
- Pantothenate biosynthesis, valine/L-aspartate => pantothenate (M00119)
- Coenzyme A biosynthesis, pantothenate => CoA (M00120)
